Myo-inositol degradation into acetyl-CoA in Staphylococcus xylosus

Class: Polyol metabolism. Proteins placed by automatic annotation (unreviewed entries).

Sub-pathway: acetyl-CoA from myo-inositol
Step 2 of 7: myo-inosose-2 dehydratase (EC 4.2.1.44). Genes: iolE (K8DVZ0)
  scyllo-inosose = 3D-3,5/4-trihydroxycyclohexane-1,2-dione + H2O [RHEA:14065]
Step 5 of 7: 5-dehydro-2-deoxygluconokinase (EC 2.7.1.92). Genes: iolC (K8DVI6)
  5-dehydro-2-deoxy-D-gluconate + ATP = 6-phospho-5-dehydro-2-deoxy-D-gluconate + ADP + H(+) [RHEA:13497]
Step 7 of 7: methylmalonate-semialdehyde dehydrogenase (CoA acylating) (EC 1.2.1.27). Genes: iolA (K8DVY9)
  3-oxopropanoate + NAD(+) + CoA + H2O = hydrogencarbonate + acetyl-CoA + NADH + H(+) [RHEA:76615]
  2-methyl-3-oxopropanoate + NAD(+) + CoA + H2O = propanoyl-CoA + hydrogencarbonate + NADH + H(+) [RHEA:20804]
